Ubiquitin mediated proteolysis - Trichoderma atroviride
KEGG pathway tatv04120
Organism: Trichoderma atroviride (Eukaryotes > Fungi > Ascomycetes > Sordariomycetes)
Projected from a reference pathway through KEGG orthologs, so not all of it need apply to this organism.
Class: Genetic Information Processing > Folding, sorting and degradation

Genes
  TrAtP1_011493 (25775422): (RefSeq) uncharacterized protein [K02207; EC 2.3.2.23]
  TrAtP1_013357 (25781709): (RefSeq) uncharacterized protein [K02977]
  TrAtP1_000525 (25775854): S-phase kinase-associated protein 1 [K03094]
  TrAtP1_007462 (25779938): (RefSeq) uncharacterized protein [K03178; EC 6.2.1.45]
  TrAtP1_001350 (25775157): cullin 1 [K03347]
  TrAtP1_008364 (25785419): anaphase-promoting complex subunit 1 [K03348]
  TrAtP1_007905 (25779961): anaphase-promoting complex subunit 2 [K03349]
  TrAtP1_012404 (25785076): anaphase-promoting complex subunit 3 [K03350]
  TrAtP1_001893 (25780369): anaphase-promoting complex subunit 5 [K03352]
  TrAtP1_011764 (25774907): anaphase-promoting complex subunit 6 [K03353]
  TrAtP1_011329 (25778659): anaphase-promoting complex subunit 8 [K03355]
  TrAtP1_004807 (25778162): anaphase-promoting complex subunit 10 [K03357]
  TrAtP1_006009 (25778683): anaphase-promoting complex subunit 11 [K03358]
  TrAtP1_010726 (25776932): F-box and leucine-rich repeat protein GRR1 [K03360]
  TrAtP1_012707 (25778475): F-box and WD-40 domain protein CDC4 [K03361]
  TrAtP1_002813 (25780236): F-box and WD-40 domain protein CDC4 [K03361]
  TrAtP1_010453 (25778435): F-box and WD-40 domain protein 1/11 [K03362]
  TrAtP1_004951 (25783640): F-box and WD-40 domain protein 1/11 [K03362]
  TrAtP1_006553 (25775001): cell division cycle 20, cofactor of APC complex [K03363]
  TrAtP1_010985 (25775068): cell division cycle 20-like protein 1, cofactor of APC complex [K03364]
  TrAtP1_009786 (25780966): (RefSeq) uncharacterized protein [K03868; EC 2.3.2.32]
  TrAtP1_004342 (25781878): cullin 3 [K03869]
  TrAtP1_000321 (25778363): elongin-C [K03872]
  TrAtP1_008510 (25781681): (RefSeq) uncharacterized protein [K04554; EC 2.3.2.23]
  TrAtP1_011514 (25782251): (RefSeq) uncharacterized protein [K04555; EC 2.3.2.23]
  TrAtP1_010843 (25780808): (RefSeq) uncharacterized protein [K04649; EC 2.3.2.23]
  TrAtP1_009711 (25777687): E3 SUMO-protein ligase PIAS1 [K04706; EC 2.3.2.-]
  TrAtP1_006011 (25782318): (RefSeq) uncharacterized protein [K06688; EC 2.3.2.23]
  TrAtP1_008690 (25778922): (RefSeq) uncharacterized protein [K06689; EC 2.3.2.23]
  TrAtP1_007419 (25784606): (RefSeq) uncharacterized protein [K09561; EC 2.3.2.27]
  TrAtP1_004978 (25780314): F-box and WD-40 domain protein MET30 [K10259]
  TrAtP1_003273 (25780250): DNA excision repair protein ERCC-8 [K10570]
  TrAtP1_001650 (25781904): (RefSeq) uncharacterized protein [K10573; EC 2.3.2.23]
  TrAtP1_001337 (25775474): (RefSeq) uncharacterized protein [K10575; EC 2.3.2.23]
  TrAtP1_001048 (25775850): (RefSeq) uncharacterized protein [K10576; EC 2.3.2.23]
  TrAtP1_003398 (25781518): ubiquitin-conjugating enzyme E2 I [K10577]
  TrAtP1_011017 (25780612): (RefSeq) uncharacterized protein [K10578; EC 2.3.2.23]
  TrAtP1_012461 (25781135): (RefSeq) uncharacterized protein [K10580; EC 2.3.2.23]
  TrAtP1_003498 (25776102): (RefSeq) uncharacterized protein [K10585; EC 2.3.2.23]
  TrAtP1_008793 (25778006): (RefSeq) uncharacterized protein [K10589; EC 2.3.2.26]
  TrAtP1_003833 (25777470): (RefSeq) uncharacterized protein [K10590; EC 2.3.2.26]
  TrAtP1_004718 (25783614): (RefSeq) uncharacterized protein [K10591; EC 2.3.2.26]
  TrAtP1_005719 (90959780): (RefSeq) uncharacterized protein [K10592; EC 2.3.2.26]
  TrAtP1_005559 (25776574): (RefSeq) uncharacterized protein [K10597; EC 2.3.2.27]
  TrAtP1_009927 (25785243): (RefSeq) uncharacterized protein [K10598; EC 5.2.1.8]
  TrAtP1_005374 (25782706): (RefSeq) uncharacterized protein [K10599; EC 2.3.2.27]
  TrAtP1_010946 (25775762): (RefSeq) uncharacterized protein [K10601; EC 2.3.2.27]
  TrAtP1_012771 (25784377): cullin 4 [K10609]
  TrAtP1_007633 (25775818): DNA damage-binding protein 1 [K10610]
  TrAtP1_012718 (25777031): (RefSeq) uncharacterized protein [K10684; EC 6.2.1.45]
  TrAtP1_004079 (25775955): (RefSeq) uncharacterized protein [K10685; EC 6.2.1.45]
  TrAtP1_004370 (90959490): (RefSeq) uncharacterized protein [K10686; EC 6.2.1.64]
  TrAtP1_004170 (25781521): (RefSeq) uncharacterized protein [K10688; EC 2.3.2.23, 2.3.2.25]
